Lipoate biosynthesis in Paracrocinitomix mangrovi GM2-3-6-6

Genome GCF_019740355.2 (Bacteroidota); 2 of 3 orthologous groups present.

- LipA, Lipoate synthase (COG0320; EC 2.8.1.8): K6119_RS18540 (WP_221834787.1, 290 aa)
- LipB, Lipoate-protein ligase B (COG0321; EC 2.3.1.181): K6119_RS12700 (WP_221832246.1, 233 aa)
Not found in this genome: LplA (COG0095)
